A KEGG organism pathway
Organism: Flavobacterium dauae (Prokaryotes > Bacteria > Bacteroidota > Flavobacterium)
Genes are placed on KEGG's reference pathway by orthology. The organism may not use every step.

[Reactions]
- UDP-N-acetyl-alpha-D-glucosamine => UDP-N-acetyl-3-(1-carboxyvinyl)-D-glucosamine. Phosphoenolpyruvate + UDP-N-acetyl-alpha-D-glucosamine <=> UDP-N-acetyl-3-(1-carboxyvinyl)-D-glucosamine + Orthophosphate (R00660, EC 2.5.1.7). Catalysed by UDP-N-acetylglucosamine 1-carboxyvinyltransferase: murA (NU10_09090).
- UDP-N-acetyl-3-(1-carboxyvinyl)-D-glucosamine => UDP-N-acetylmuramate. UDP-N-acetylmuramate + NAD+ <=> UDP-N-acetyl-3-(1-carboxyvinyl)-D-glucosamine + NADH + H+ (R03191, EC 1.3.1.98). Catalysed by UDP-N-acetylmuramate dehydrogenase: murB (NU10_04450).
- UDP-N-acetylmuramate => UDP-N-acetylmuramoyl-L-alanine. ATP + UDP-N-acetylmuramate + L-Alanine <=> ADP + Orthophosphate + UDP-N-acetylmuramoyl-L-alanine (R03193, EC 6.3.2.8). Catalysed by UDP-N-acetylmuramate--alanine ligase: murC (NU10_01335).
- UDP-N-acetylmuramoyl-L-alanine => UDP-N-acetylmuramoyl-L-alanyl-D-glutamate. ATP + UDP-N-acetylmuramoyl-L-alanine + D-Glutamate <=> ADP + Orthophosphate + UDP-N-acetylmuramoyl-L-alanyl-D-glutamate (R02783, EC 6.3.2.9). Catalysed by UDP-N-acetylmuramoylalanine--D-glutamate ligase: murD (NU10_01355).
- UDP-N-acetylmuramoyl-L-alanyl-gamma-D-glutamyl-L-lysine + D-Alanyl-D-alanine => UDPMurNAc(oyl-L-Ala-D-gamma-Glu-L-Lys-D-Ala-D-Ala). ATP + UDP-N-acetylmuramoyl-L-alanyl-gamma-D-glutamyl-L-lysine + D-Alanyl-D-alanine <=> ADP + Orthophosphate + UDPMurNAc(oyl-L-Ala-D-gamma-Glu-L-Lys-D-Ala-D-Ala) (R04573, EC 6.3.2.10). Catalysed by Alr-MurF fusion protein: NU10_12765; UDP-N-acetylmuramoyl-tripeptide--D-alanyl-D-alanine ligase: murF (NU10_08125).
- UDPMurNAc(oyl-L-Ala-D-gamma-Glu-L-Lys-D-Ala-D-Ala) + di-trans,poly-cis-Undecaprenyl phosphate => MurAc(oyl-L-Ala-D-gamma-Glu-L-Lys-D-Ala-D-Ala)-diphospho-undecaprenol. UDPMurNAc(oyl-L-Ala-D-gamma-Glu-L-Lys-D-Ala-D-Ala) + di-trans,poly-cis-Undecaprenyl phosphate <=> UMP + MurAc(oyl-L-Ala-D-gamma-Glu-L-Lys-D-Ala-D-Ala)-diphospho-undecaprenol (R05629, EC 2.7.8.13). Catalysed by phospho-N-acetylmuramoyl-pentapeptide-transferase: mraY (NU10_01360).
- MurAc(oyl-L-Ala-D-gamma-Glu-L-Lys-D-Ala-D-Ala)-diphospho-undecaprenol => Undecaprenyl-diphospho-N-acetylmuramoyl-(N-acetylglucosamine)-L-alanyl-gamma-D-glutamyl-L-lysyl-D-alanyl-D-alanine. MurAc(oyl-L-Ala-D-gamma-Glu-L-Lys-D-Ala-D-Ala)-diphospho-undecaprenol + UDP-N-acetyl-alpha-D-glucosamine <=> Undecaprenyl-diphospho-N-acetylmuramoyl-(N-acetylglucosamine)-L-alanyl-gamma-D-glutamyl-L-lysyl-D-alanyl-D-alanine + UDP (R05662, EC 2.4.1.227). Catalysed by UDP-N-acetylglucosamine--N-acetylmuramyl-(pentapeptide) pyrophosphoryl-undecaprenol N-acetylglucosamine transferase: murG (NU10_01345).
- UDP-N-acetylmuramoyl-L-alanyl-D-glutamate => UDP-N-acetylmuramoyl-L-alanyl-gamma-D-glutamyl-meso-2,6-diaminopimelate. ATP + UDP-N-acetylmuramoyl-L-alanyl-D-glutamate + meso-2,6-Diaminoheptanedioate <=> ADP + Orthophosphate + UDP-N-acetylmuramoyl-L-alanyl-gamma-D-glutamyl-meso-2,6-diaminopimelate (R02788, EC 6.3.2.13). Catalysed by UDP-N-acetylmuramoyl-L-alanyl-D-glutamate--2,6-diaminopimelate ligase: NU10_01365.
- UDP-N-acetylmuramoyl-L-alanyl-gamma-D-glutamyl-meso-2,6-diaminopimelate + D-Alanyl-D-alanine => UDP-N-acetylmuramoyl-L-alanyl-D-glutamyl-6-carboxy-L-lysyl-D-alanyl-D-alanine. ATP + UDP-N-acetylmuramoyl-L-alanyl-gamma-D-glutamyl-meso-2,6-diaminopimelate + D-Alanyl-D-alanine <=> ADP + Orthophosphate + UDP-N-acetylmuramoyl-L-alanyl-D-glutamyl-6-carboxy-L-lysyl-D-alanyl-D-alanine (R04617, EC 6.3.2.10). Catalysed by Alr-MurF fusion protein: NU10_12765; UDP-N-acetylmuramoyl-tripeptide--D-alanyl-D-alanine ligase: murF.
- UDP-N-acetylmuramoyl-L-alanyl-D-glutamyl-6-carboxy-L-lysyl-D-alanyl-D-alanine + di-trans,poly-cis-Undecaprenyl phosphate => Undecaprenyl-diphospho-N-acetylmuramoyl-L-alanyl-D-glutamyl-meso-2,6-diaminopimeloyl-D-alanyl-D-alanine. UDP-N-acetylmuramoyl-L-alanyl-D-glutamyl-6-carboxy-L-lysyl-D-alanyl-D-alanine + di-trans,poly-cis-Undecaprenyl phosphate <=> UMP + Undecaprenyl-diphospho-N-acetylmuramoyl-L-alanyl-D-glutamyl-meso-2,6-diaminopimeloyl-D-alanyl-D-alanine (R05630, EC 2.7.8.13). Catalysed by phospho-N-acetylmuramoyl-pentapeptide-transferase: mraY.
- Undecaprenyl-diphospho-N-acetylmuramoyl-L-alanyl-D-glutamyl-meso-2,6-diaminopimeloyl-D-alanyl-D-alanine => Undecaprenyl-diphospho-N-acetylmuramoyl-(N-acetylglucosamine)-L-alanyl-D-glutamyl-meso-2,6-diaminopimeloyl-D-alanyl-D-alanine. Undecaprenyl-diphospho-N-acetylmuramoyl-L-alanyl-D-glutamyl-meso-2,6-diaminopimeloyl-D-alanyl-D-alanine + UDP-N-acetyl-alpha-D-glucosamine <=> Undecaprenyl-diphospho-N-acetylmuramoyl-(N-acetylglucosamine)-L-alanyl-D-glutamyl-meso-2,6-diaminopimeloyl-D-alanyl-D-alanine + UDP (R05032, EC 2.4.1.227). Catalysed by UDP-N-acetylglucosamine--N-acetylmuramyl-(pentapeptide) pyrophosphoryl-undecaprenol N-acetylglucosamine transferase: murG.
- UDP-N-acetyl-3-(1-carboxyvinyl)-D-glucosamine => UDP-N-acetylmuramate. UDP-N-acetylmuramate + NADP+ <=> UDP-N-acetyl-3-(1-carboxyvinyl)-D-glucosamine + NADPH + H+ (R03192, EC 1.3.1.98). Catalysed by UDP-N-acetylmuramate dehydrogenase: murB.
- D-Alanine <=> D-Alanyl-D-alanine. ATP + 2 D-Alanine <=> ADP + Orthophosphate + D-Alanyl-D-alanine (R01150, EC 6.3.2.4). Catalysed by D-alanine-D-alanine ligase: NU10_05780.
- trans,trans-Farnesyl diphosphate => di-trans,poly-cis-Undecaprenyl diphosphate. trans,trans-Farnesyl diphosphate + 8 Isopentenyl diphosphate <=> di-trans,poly-cis-Undecaprenyl diphosphate + 8 Diphosphate (R06447, EC 2.5.1.31). Catalysed by undecaprenyl diphosphate synthase: NU10_01940.
- di-trans,poly-cis-Undecaprenyl diphosphate => di-trans,poly-cis-Undecaprenyl phosphate. di-trans,poly-cis-Undecaprenyl diphosphate + H2O <=> di-trans,poly-cis-Undecaprenyl phosphate + Orthophosphate (R05627, EC 3.6.1.27). Catalysed by undecaprenyl-diphosphatase: NU10_03695; undecaprenyl-diphosphatase: NU10_04085.

[Other genes on the map]
- mtgA (NU10_10830): monofunctional biosynthetic peptidoglycan transglycosylase [K03814; EC 2.4.99.28]
- NU10_00595: PBP1A family penicillin-binding protein [K05366; EC 2.4.99.28, 3.4.16.4]
- NU10_01350: FtsW/RodA/SpoVE family cell cycle protein [K03588; EC 2.4.99.28]
- rodA (NU10_08825): rod shape-determining protein RodA [K05837; EC 2.4.99.28]
- mrdA (NU10_08820): penicillin-binding protein 2 [K05515; EC 3.4.16.4]
- NU10_01370: penicillin-binding protein [K03587; EC 3.4.16.4]

Name of this pathway: Peptidoglycan biosynthesis - Flavobacterium dauae
KEGG pathway fda00550
Class: Metabolism > Glycan biosynthesis and metabolism
